(R)-pantothenate biosynthesis in Fistulifera solaris

Class: Cofactor biosynthesis. Proteins placed by automatic annotation (unreviewed entries).

Sub-pathway: (R)-pantoate from 3-methyl-2-oxobutanoate
Step 1 of 2: 3-methyl-2-oxobutanoate hydroxymethyltransferase (EC 2.1.2.11). Genes: FisN_24Hh112 (A0A1Z5JF17), FisN_24Lh112 (A0A1Z5KA63)
  (6R)-5,10-methylene-5,6,7,8-tetrahydrofolate + 3-methyl-2-oxobutanoate + H2O = 2-dehydropantoate + (6S)-5,6,7,8-tetrahydrofolate [RHEA:11824]

Sub-pathway: (R)-pantothenate from (R)-pantoate and beta-alanine
Step 1 of 1: pantoate--beta-alanine ligase (AMP-forming) (EC 6.3.2.1). Genes: FisN_8Lh216 (A0A1Z5JN81), FisN_8Hh216 (A0A1Z5JY74)
  (R)-pantoate + beta-alanine + ATP = (R)-pantothenate + AMP + diphosphate + H(+) [RHEA:10912]
